Organism: Marchantia polymorpha
Source: MapMan bin assignment (MapMan store resource 538)

Genes assigned to this bin (1):
- mapoly0013s0086

MapMan bin: Lipid metabolism > fatty acid metabolism > fatty acid degradation > glyoxylate cycle > aconitase
Identifier: 5.1.9.6.2
Parent bin: Lipid metabolism > fatty acid metabolism > fatty acid degradation > glyoxylate cycle
